L-valine degradation in Pseudoduganella ginsengisoli

Class: Amino-acid degradation. Proteins placed by automatic annotation (unreviewed entries).

Member: 3-hydroxyisobutyrate dehydrogenase (EC 1.1.1.31). Genes: mmsB (GM668_06150, A0A6L6PXJ2)
  3-hydroxy-2-methylpropanoate + NAD(+) = 2-methyl-3-oxopropanoate + NADH + H(+) [RHEA:17681]
